A KEGG organism pathway
Organism: Hemicordylus capensis (graceful crag lizard) (Eukaryotes > Animals > Reptiles > Squamata)
Derived from the reference map by orthology, which does not show that the pathway is active here.

Genes:
* SKP1 (128344518): S-phase kinase-associated protein 1 [K03094]
* CSNK2B (128345276): casein kinase II subunit beta isoform X1 [K03115]
* MAX (128341137): protein max isoform X1 [K04453]
* EP300 (128327102): histone acetyltransferase p300 [K04498; EC 2.3.1.48]
* CREBBP (128336393): CREB-binding protein isoform X1 [K04498; EC 2.3.1.48]
* TFDP1 (128350238): transcription factor Dp-1 isoform X1 [K04683]
* HDAC1 (128333078): histone deacetylase 1 isoform X1 [K06067; EC 3.5.1.98]
* UBE2D2 (128323300): ubiquitin-conjugating enzyme E2 D2 isoform X1 [K06689; EC 2.3.2.23]
* UBE2D3 (128327417): ubiquitin-conjugating enzyme E2 D3 isoform X1 [K06689; EC 2.3.2.23]
* UBE2D1 (128349087): ubiquitin-conjugating enzyme E2 D1 isoform X1 [K06689; EC 2.3.2.23]
* BAP1 (128345805): ubiquitin carboxyl-terminal hydrolase BAP1 isoform X1 [K08588; EC 3.4.19.12]
* YY1 (128326518): transcription factor YY [K09201]
* 128337615: transcription factor E2F6 [K09390]
* E2F6 (128340482): transcription factor E2F6 [K09390]
* FOXK1 (128336420): forkhead box protein K [K09404]
* FOXK2 (128343224): forkhead box protein K [K09404]
* OGT (128335406): UDP-N-acetylglucosamine--peptide N-acetylglucosaminyltransferase 110 kDa subunit isoform X1 [K09667; EC 2.4.1.255]
* KDM2B (128338143): lysine-specific demethylase 2B isoform X1 [K10276; EC 1.14.11.27]
* KDM2A (128340997): lysine-specific demethylase 2A isoform X1 [K10276; EC 1.14.11.27]
* RNF2 (128321988): E3 ubiquitin-protein ligase RING2 [K10695; EC 2.3.2.27]
* RING1 (128346824): E3 ubiquitin-protein ligase RING1 [K10695; EC 2.3.2.27]
* RBBP4 (128332651): histone-binding protein RBBP4 [K10752]
* EZH2 (128331826): histone-lysine N-methyltransferase EZH2 isoform X1 [K11430; EC 2.1.1.356]
* CBX4 (128344715): E3 SUMO-protein ligase CBX4 [K11452; EC 2.3.2.-]
* CBX7 (128326508): chromobox protein 7 [K11454]
* CBX8 (128344716): chromobox protein 8 [K11455]
* PHC1 (128347841): polyhomeotic-like protein 1 [K11456]
* PHC2 (128338716): polyhomeotic-like protein 2 [K11457]
* PHC3 (128351594): polyhomeotic-like protein 3 [K11458]
* BMI1 (128330162): polycomb group RING finger protein 4 [K11459]
* PCGF2 (128330390): polycomb group RING finger protein 2 [K11460]
* SCMH1 (128332627): polycomb protein SCMH1 [K11461]
* EED (128350081): polycomb protein EED [K11462]
* SUZ12 (128346007): polycomb protein SUZ12 [K11463]
* SCML2 (128349755): sex comb on midleg-like protein 2 [K11465]
* PHF1 (128345245): PHD finger protein 1 [K11467]
* YAF2 (128326231): YY1-associated factor 2 [K11468]
* RYBP (128345863): RING1 and YY1-binding protein [K11469]
* PCGF6 (128351886): polycomb group RING finger protein 6 [K11470]
* ASXL3 (128324062): additional sex combs-like protein [K11471]
* ASXL2 (128324965): additional sex combs-like protein [K11471]
* JARID2 (128324874): protein Jumonji [K11478]
* AURKB (128330673): aurora kinase B [K11479; EC 2.7.11.1]
* MTF2 (128323284): metal regulatory transcription factor 2 [K11485]
* PHF19 (128338790): PHD finger protein 19 [K11486]
* PCGF1 (128326860): polycomb group RING finger protein 1 [K11487]
* PCGF3 (128342766): polycomb group RING finger protein 3 [K11488]
* PCGF5 (128350299): polycomb group RING finger protein 5 [K11489]
* CBX3 (128330671): chromobox protein 3 [K11586]
* DCAF7 (128332061): DDB1- and CUL4-associated factor 7 [K11805]
* USP7 (128336523): ubiquitin carboxyl-terminal hydrolase 7 isoform X1 [K11838; EC 3.4.19.12]
* USP45 (128341314): ubiquitin carboxyl-terminal hydrolase 45 isoform X1 [K11844; EC 3.4.19.12]
* USP16 (128350798): ubiquitin carboxyl-terminal hydrolase 16 [K11844; EC 3.4.19.12]
* TEX10 (128330262): testis-expressed protein 10 [K14827]
* WDR5 (128338939): COMPASS component SWD3 [K14963]
* HCFC1 (128341926): host cell factor 1 [K14966]
* EZH1 (128330017): histone-lysine N-methyltransferase EZH1 isoform X1 [K17451; EC 2.1.1.356]
* AEBP2 (128326336): zinc finger protein AEBP2 [K17452]
* 128336082: autism susceptibility gene 2 protein-like isoform X1 [K23214]
* BCOR (128349325): bcl-6 corepressor [K23215]
* MBD5 (128330459): methyl-CpG-binding domain protein 5 [K23219]
* 128333058: MAX gene-associated protein [K23399]
* BCORL1 (128335344): BCL-6 corepressor-like protein 1 [K26199]
* FBRS (128329581): fibrosin-1 [K26253]
* FBRSL1 (128338267): fibrosin-1-like protein [K26254]
* EPOP (128328883): elongin BC and Polycomb repressive complex 2-associated protein [K26259]
* LCOR (128350990): ligand-dependent corepressor [K26260]
* SFMBT2 (128327656): scm-like with four MBT domains protein [K26269]
* SFMBT1 (128344966): scm-like with four MBT domains protein [K26269]
* MBD6 (128344607): methyl-CpG-binding domain protein 6 [K26585]

The pathway described above: Polycomb repressive complex - Hemicordylus capensis (graceful crag lizard)
KEGG pathway hcg03083
Class: Genetic Information Processing > Chromosome
